L-proline biosynthesis in Lachnoclostridium phytofermentans ISDg

Class: Amino-acid biosynthesis. Proteins placed by automatic annotation (unreviewed entries).

Sub-pathway: L-glutamate 5-semialdehyde from L-glutamate
Step 1 of 2: glutamate 5-kinase (EC 2.7.2.11). Genes: proB (Cphy_2603, A9KMV3)
  L-glutamate + ATP = L-glutamyl 5-phosphate + ADP [RHEA:14877]

Sub-pathway: L-proline from L-glutamate 5-semialdehyde
Step 1 of 1: pyrroline-5-carboxylate reductase (EC 1.5.1.2). Genes: proC (Cphy_2914, A9KPJ8), proC (Cphy_3151, A9KR27)
  L-proline + NADP(+) = (S)-1-pyrroline-5-carboxylate + NADPH + 2 H(+) [RHEA:14109]
  L-proline + NAD(+) = (S)-1-pyrroline-5-carboxylate + NADH + 2 H(+) [RHEA:14105]
